Protoheme biosynthesis in Gordonia sputi NBRC 100414

Class: Porphyrin-containing compound metabolism. Proteins placed by automatic annotation (unreviewed entries).

Member: coproporphyrinogen III oxidase (coproporphyrin-forming) (EC 1.3.3.15). Genes: hemG (GOSPT_005_00360, H5TUZ0)
  coproporphyrinogen III + 3 O2 = coproporphyrin III + 3 H2O2 [RHEA:43436]
Member: coproporphyrin ferrochelatase (EC 4.99.1.9). Genes: hemH (GOSPT_022_01210, H5TWB9)
  Fe-coproporphyrin III + 2 H(+) = coproporphyrin III + Fe(2+) [RHEA:49572]
